Lipoprotein biosynthesis (signal peptide cleavage) in Vibrio furnissii

Class: Protein modification. Proteins placed by automatic annotation (unreviewed entries).

Other members. Genes: lspA (AMR76_15885, A0A0Q2SC98)
